CDP-diacylglycerol biosynthesis in Williamsoniiplasma somnilux

Class: Phospholipid metabolism. Proteins placed by automatic annotation (unreviewed entries).

Sub-pathway: CDP-diacylglycerol from sn-glycerol 3-phosphate
Step 3 of 3: phosphatidate cytidylyltransferase (EC 2.7.7.41). Genes: cdsA (ESOMN_v1c03020, A0A2K8NY65)
  a 1,2-diacyl-sn-glycero-3-phosphate + CTP + H(+) = a CDP-1,2-diacyl-sn-glycerol + diphosphate [RHEA:16229]
